Carbon fixation in photosynthetic organisms - Streptomyces rochei
KEGG pathway srj00710
Organism: Streptomyces rochei (Prokaryotes > Bacteria > Actinomycetota > Streptomyces)
The steps and any description are KEGG's general ones. This genome's genes are matched to them by orthology.
Class: Metabolism > Energy metabolism

CAM (Crassulacean acid metabolism), dark (module M00168, complete in this genome):
1) Phosphoenolpyruvate + CO2 => Oxaloacetate. Orthophosphate + Oxaloacetate <=> H2O + Phosphoenolpyruvate + CO2 (R00345, EC 4.1.1.31). Catalysed by phosphoenolpyruvate carboxylase: SRO_4351.
2) Oxaloacetate => (S)-Malate. (S)-Malate + NAD+ <=> Oxaloacetate + NADH + H+ (R00342, EC 1.1.1.37). Catalysed by malate dehydrogenase: SRO_2928.

Reductive pentose phosphate cycle (Calvin cycle) (module M00165, partly present):
1) CO2 + D-Ribulose 1,5-bisphosphate => 3-Phospho-D-glycerate. Reaction R00024. No gene is listed for this step.
2) 3-Phospho-D-glycerate => 3-Phospho-D-glyceroyl phosphate. ATP + 3-Phospho-D-glycerate <=> ADP + 3-Phospho-D-glyceroyl phosphate (R01512, EC 2.7.2.3). Catalysed by phosphoglycerate kinase: SRO_5534.
3) 3-Phospho-D-glyceroyl phosphate => D-Glyceraldehyde 3-phosphate. D-Glyceraldehyde 3-phosphate + Orthophosphate + NAD+ <=> 3-Phospho-D-glyceroyl phosphate + NADH + H+ (R01061, EC 1.2.1.12). Catalysed by glyceraldehyde 3-phosphate dehydrogenase (phosphorylating): SRO_5533, SRO_6792, SRO_7110.
4) D-Glyceraldehyde 3-phosphate <=> Glycerone phosphate (R01015, EC 5.3.1.1). Catalysed by triosephosphate isomerase (TIM): SRO_5535.
5) D-Glyceraldehyde 3-phosphate + Glycerone phosphate => D-Fructose 1,6-bisphosphate. D-Fructose 1,6-bisphosphate <=> Glycerone phosphate + D-Glyceraldehyde 3-phosphate (R01068, EC 4.1.2.13). Catalysed by fructose-bisphosphate aldolase, class II: SRO_3477, SRO_6501.
6) D-Fructose 1,6-bisphosphate => D-Fructose 6-phosphate. D-Fructose 1,6-bisphosphate + H2O <=> D-Fructose 6-phosphate + Orthophosphate (R00762, EC 3.1.3.11). Catalysed by fructose-1,6-bisphosphatase II: SRO_2740.
7) D-Fructose 6-phosphate + D-Glyceraldehyde 3-phosphate <=> D-Erythrose 4-phosphate + D-Xylulose 5-phosphate (R01067, EC 2.2.1.1). Catalysed by transketolase: SRO_1162, SRO_1163, SRO_1273, SRO_1401, SRO_5545.
8) D-Erythrose 4-phosphate + Glycerone phosphate => Sedoheptulose 1,7-bisphosphate. Sedoheptulose 1,7-bisphosphate <=> Glycerone phosphate + D-Erythrose 4-phosphate (R01829, EC 4.1.2.13). Catalysed by fructose-bisphosphate aldolase, class II: SRO_3477, SRO_6501.
9) From the product of step 7: D-Erythrose 4-phosphate + D-Fructose 6-phosphate => Sedoheptulose 7-phosphate + D-Glyceraldehyde 3-phosphate. Sedoheptulose 7-phosphate + D-Glyceraldehyde 3-phosphate <=> D-Erythrose 4-phosphate + D-Fructose 6-phosphate (R08575, EC 2.2.1.2). Catalysed by transaldolase: SRO_1274, SRO_5544.
10) From the product of step 8: Sedoheptulose 1,7-bisphosphate => Sedoheptulose 7-phosphate. Reaction R01845. No gene is listed for this step.
11) Sedoheptulose 7-phosphate + D-Glyceraldehyde 3-phosphate <=> D-Ribose 5-phosphate + D-Xylulose 5-phosphate (R01641, EC 2.2.1.1). Catalysed by transketolase: SRO_1162, SRO_1163, SRO_1273, SRO_1401, SRO_5545.
12) D-Ribose 5-phosphate <=> D-Ribulose 5-phosphate (R01056, EC 5.3.1.6). Catalysed by ribose 5-phosphate isomerase B: SRO_4829.
13) From the product of step 11: D-Xylulose 5-phosphate => D-Ribulose 5-phosphate. D-Ribulose 5-phosphate <=> D-Xylulose 5-phosphate (R01529, EC 5.1.3.1). Catalysed by ribulose-phosphate 3-epimerase: SRO_6007.
14) D-Ribulose 5-phosphate => D-Ribulose 1,5-bisphosphate. Reaction R01523. No gene is listed for this step.

Further reactions:
- Pyruvate => Phosphoenolpyruvate. ATP + Pyruvate + Orthophosphate <=> AMP + Phosphoenolpyruvate + Diphosphate (R00206, EC 2.7.9.1). Catalysed by pyruvate, orthophosphate dikinase: SRO_4964.

Modules complete in this genome:
- CAM (Crassulacean acid metabolism), dark (M00168)
